MapMan bin: Protein biosynthesis > ribosome biogenesis > large ribosomal subunit (LSU) > LSU proteome > component RPL8
Species: Amborella trichopoda
Database: MapMan bin assignment (PLAZA 5.0)
Identifier: 17.1.2.1.7
Parent bin: Protein biosynthesis > ribosome biogenesis > large ribosomal subunit (LSU) > LSU proteome

Genes assigned to this bin (1):
- ATR0618G232
